Organism: Jhaorihella thermophila. Proteins placed by automatic annotation (unreviewed entries).

Sub-pathway: D-ribose 5-phosphate from D-ribulose 5-phosphate (non-oxidative stage)
Step 1 of 1: ribose-5-phosphate isomerase (EC 5.3.1.6). Genes: rpiA (SAMN05421751_1125, A0A1H5XP14)
  aldehydo-D-ribose 5-phosphate = D-ribulose 5-phosphate [RHEA:14657]

Sub-pathway: D-glyceraldehyde 3-phosphate and beta-D-fructose 6-phosphate from D-ribose 5-phosphate and D-xylulose 5-phosphate (non-oxidative stage)
Step 2 of 3: transaldolase (EC 2.2.1.2). Genes: tal (SAMN05421751_1027, A0A1H5T0H1)
  D-sedoheptulose 7-phosphate + D-glyceraldehyde 3-phosphate = D-erythrose 4-phosphate + beta-D-fructose 6-phosphate [RHEA:17053]

Sub-pathway: D-ribulose 5-phosphate from D-glucose 6-phosphate (oxidative stage)
Step 1 of 3: glucose-6-phosphate dehydrogenase (NADP(+)) (EC 1.1.1.49); glucose-6-phosphate dehydrogenase [NAD(P)(+)] (EC 1.1.1.363). Genes: zwf (SAMN05421751_101232, A0A1H5S098), zwf (SAMN05421751_104132, A0A1H5UL39)
  D-glucose 6-phosphate + NADP(+) = 6-phospho-D-glucono-1,5-lactone + NADPH + H(+) [RHEA:15841]
Step 2 of 3: 6-phosphogluconolactonase (EC 3.1.1.31). Genes: pgl (SAMN05421751_101233, A0A1H5RXY0)
  6-phospho-D-glucono-1,5-lactone + H2O = 6-phospho-D-gluconate + H(+) [RHEA:12556]

Pathway: pentose phosphate pathway (carbohydrate degradation) in Jhaorihella thermophila.
